AGORA2 Proteus vulgaris KCTC 2579: genome-scale metabolic model of Proteus vulgaris KCTC 2579 (version 2.01)
AGORA2 reconstructs the metabolism of human-associated microbes: drafts from KBase/ModelSEED refined with the DEMETER pipeline (Heinken et al. 2023, PMID 36658342).

The model has 1460 reactions, 1264 metabolites and 629 genes. Metabolites by compartment: cytoplasm 986, extracellular 139, periplasm 139.
Reactions are grouped by the subsystem they have in other AGORA2 strains.

Subsystems (reactions, genes):
- Transport, periplasmatic: 298, 0
- Glycerophospholipid metabolism: 184, 32
- Exchange/demand reaction: 147, 66
- Fatty acid synthesis: 119, 10
- Nucleotide interconversion: 66, 41
- Cell wall biosynthesis: 32, 16
- Glycolysis/gluconeogenesis: 30, 32
- Lipopolysaccharide biosynthesis: 30, 21
- Valine, leucine, and isoleucine metabolism: 25, 16
- Glycine, serine, alanine, and threonine metabolism: 25, 25
- Pentose phosphate pathway: 25, 26
- Folate metabolism: 23, 19
- Pyrimidine synthesis: 23, 18
- Ubiquinone and other terpenoid-quinone biosynthesis: 21, 12
- Pyruvate metabolism: 21, 30
- Respiration: 20, 23
- Methionine and cysteine metabolism: 19, 17
- Citric acid cycle: 18, 20
- Peptide metabolism: 18, 6
- Arginine and proline metabolism: 17, 23
- Terpenoid backbone biosynthesis: 15, 9
- NAD metabolism: 14, 14
- Vitamin B6 metabolism: 13, 9
- Aminosugar metabolism: 13, 13
- Starch and sucrose metabolism: 13, 7
- Purine catabolism: 12, 11
- Vitamin B2 metabolism: 12, 13
- CoA synthesis: 11, 9
- Pyrimidine catabolism: 11, 8
- Tryptophan metabolism: 10, 8
- Fatty acid oxidation: 10, 5
- Vitamin B12 metabolism: 10, 4
- Purine synthesis: 10, 12
- Histidine metabolism: 10, 8
- Alanine and aspartate metabolism: 9, 12
- Glutamate metabolism: 9, 10
- Phenylalanine metabolism: 9, 10
- Heme synthesis: 7, 7
- Lysine metabolism: 7, 6
- Urea cycle: 6, 6
- Galactose metabolism: 6, 6
- Glutathione metabolism: 5, 8
- Propanoate metabolism: 5, 9
- Biotin metabolism: 5, 7
- Glyoxylate and dicarboxylate metabolism: 5, 8
- Sulfur metabolism: 5, 7
- Unassigned: 5, 4
- Butanoate metabolism: 4, 4
- Nucleotide salvage pathway: 4, 3
- Cholesterol metabolism: 4, 3
- Thiamine metabolism: 4, 3
- Pentose and glucuronate interconversions: 3, 3
- Fructose and mannose metabolism: 3, 3
- Inositol phosphate metabolism: 3, 1
- ROS detoxification: 3, 5
- Others: 2, 2
- Nucleotide sugar metabolism: 2, 2
- tRNA Charging: 2, 2
- Drug metabolism: 2, 0
- Nitrogen metabolism: 2, 1
- Plant polysaccharide degradation: 2, 2
- Benzoate degradation: 1, 1
- Carbon fixation pathways in prokaryotes: 1, 1
- Aminobenzoate degradation: 1, 3
- Beta-alanine metabolism: 1, 1
- Tetrahydrobiopterin metabolism: 1, 1
- Miscellaneous: 1, 1
- Squalene and cholesterol synthesis: 1, 1
- Oxidative phosphorylation: 1, 1
- Lipoate metabolism: 1, 2
- Selenoamino acid metabolism: 1, 1
- Tyrosine metabolism: 1, 5
- Reactions with no subsystem: 1, 0